Organism: Triticum turgidum
Source: MapMan bin assignment (PLAZA 5.0)

Lectin (4):
TRITD6Av1G029370, TRITD6Av1G029380, TRITD6Bv1G042010, TRITD6Bv1G042060

Lectin (7):
TRITD5Bv1G237230, TRITD2Av1G283410, TRITD4Av1G223960, TRITD3Bv1G221420, TRITD3Av1G233050, TRITD5Bv1G237480, TRITD2Bv1G251130

MapMan bin: Protein homeostasis > protein quality control > ER Quality Control (ERQC) machinery > calnexin/calreticulin chaperone system > CNX-CRT cycle
Identifier: 19.1.1.1.1
Parent bin: Protein homeostasis > protein quality control > ER Quality Control (ERQC) machinery > calnexin/calreticulin chaperone system
Child terms with annotated genes: Protein homeostasis > protein quality control > ER Quality Control (ERQC) machinery > calnexin/calreticulin chaperone system > CNX-CRT cycle > lectin chaperone (CNX) (4); Protein homeostasis > protein quality control > ER Quality Control (ERQC) machinery > calnexin/calreticulin chaperone system > CNX-CRT cycle > lectin chaperone (CRT) (7)
